# SH3TC2
Organism: Homo sapiens
Evidence: text mining, prediction, high-throughput screens or automatic expansion of pathway diagrams; not curated as such by hand
Identifier: Q8TF17
Protein name: SH3 domain and tetratricopeptide repeat-containing protein 2

Text-mined or predicted regulation:
Transcription factors without a cited paper, each regulates transcription of SH3TC2: CEBPA, CTCF, EGR1, ESR1, FOXA1, HNF4A, MITF, SOX2, STAT1, TAL1, TFAP2C, TP53 [PAZAR, DoRothEA confidence D]; ELF3 [HOCOMOCO, ReMap, DoRothEA confidence C]; FOS, GATA2 [ENCODE-proximal, PAZAR, DoRothEA confidence D]; HNF1B, KLF6, TWIST1 [ReMap, DoRothEA confidence D]